A KEGG organism pathway
Organism: Thermosulfuriphilus ammonigenes (Prokaryotes > Bacteria > Thermodesulfobacteriota > Thermosulfuriphilus)
The steps and any description are KEGG's general ones. This genome's genes are matched to them by orthology.

## Reaction sequence 1 (genes listed for only part of it)
1) Glycine + NAD+ => ADP-5-ethyl-4-methylthiazole-2-carboxylate. NAD+ + Glycine + Hydrogen sulfide <=> Nicotinamide + ADP-5-ethyl-4-methylthiazole-2-carboxylate + 3 H2O (R12026, EC 2.4.2.59). Catalysed by sulfide-dependent adenosine diphosphate thiazole synthase: G4V39_01630.
2) ADP-5-ethyl-4-methylthiazole-2-carboxylate => 2-(2-Carboxy-4-methylthiazol-5-yl)ethyl phosphate. Reaction R10711. No gene is listed for this step.
3) New starting compound: Aminoimidazole ribotide => 4-Amino-2-methyl-5-(phosphooxymethyl)pyrimidine. Aminoimidazole ribotide + S-Adenosyl-L-methionine <=> 4-Amino-2-methyl-5-(phosphooxymethyl)pyrimidine + 5'-Deoxyadenosine + L-Methionine + Formate + CO (R03472, EC 4.1.99.17). Catalysed by phosphomethylpyrimidine synthase: thiC (G4V39_04450).
4) 4-Amino-2-methyl-5-(phosphooxymethyl)pyrimidine => 4-Amino-5-hydroxymethyl-2-methylpyrimidine diphosphate. ATP + 4-Amino-2-methyl-5-(phosphooxymethyl)pyrimidine <=> ADP + 4-Amino-5-hydroxymethyl-2-methylpyrimidine diphosphate (R04509, EC 2.7.4.7). Catalysed by hydroxymethylpyrimidine kinase / phosphomethylpyrimidine kinase / thiamine-phosphate diphosphorylase: thiD (G4V39_04455).
5) 4-Amino-5-hydroxymethyl-2-methylpyrimidine diphosphate + 2-(2-Carboxy-4-methylthiazol-5-yl)ethyl phosphate => Thiamin monophosphate. 4-Amino-5-hydroxymethyl-2-methylpyrimidine diphosphate + 2-(2-Carboxy-4-methylthiazol-5-yl)ethyl phosphate <=> Thiamin monophosphate + Diphosphate + CO2 (R10712, EC 2.5.1.3). Catalysed by hydroxymethylpyrimidine kinase / phosphomethylpyrimidine kinase / thiamine-phosphate diphosphorylase: thiD.
6) Thiamin monophosphate => Thiamin diphosphate. ATP + Thiamin monophosphate <=> ADP + Thiamin diphosphate (R00617, EC 2.7.4.16). Catalysed by thiamine-monophosphate kinase: thiL (G4V39_09995).

## Reaction sequence 2 (genes listed for only part of it)
1) 5-(2-Hydroxyethyl)-4-methylthiazole => 4-Methyl-5-(2-phosphooxyethyl)thiazole. Reaction R04448. No gene is listed for this step.
2) New starting compound: 4-Amino-5-hydroxymethyl-2-methylpyrimidine => 4-Amino-2-methyl-5-(phosphooxymethyl)pyrimidine. ATP + 4-Amino-5-hydroxymethyl-2-methylpyrimidine <=> ADP + 4-Amino-2-methyl-5-(phosphooxymethyl)pyrimidine (R03471, EC 2.7.1.49). Catalysed by hydroxymethylpyrimidine kinase / phosphomethylpyrimidine kinase / thiamine-phosphate diphosphorylase: thiD.
3) 4-Amino-2-methyl-5-(phosphooxymethyl)pyrimidine => 4-Amino-5-hydroxymethyl-2-methylpyrimidine diphosphate. Reaction R04509 (thiD), as in step 4 of reaction sequence 1.
4) 4-Amino-5-hydroxymethyl-2-methylpyrimidine diphosphate + 4-Methyl-5-(2-phosphooxyethyl)thiazole => Thiamin monophosphate. 4-Amino-5-hydroxymethyl-2-methylpyrimidine diphosphate + 4-Methyl-5-(2-phosphooxyethyl)thiazole <=> Diphosphate + Thiamin monophosphate (R03223, EC 2.5.1.3). Catalysed by hydroxymethylpyrimidine kinase / phosphomethylpyrimidine kinase / thiamine-phosphate diphosphorylase: thiD.

## Further reactions
- Thiamin diphosphate => Thiamin triphosphate. Thiamin diphosphate + ADP <=> Thiamin triphosphate + AMP (R11319, EC 2.7.4.3). Catalysed by adenylate kinase: G4V39_00330, G4V39_03040.
- D-Glyceraldehyde 3-phosphate + Pyruvate => 1-Deoxy-D-xylulose 5-phosphate. Pyruvate + D-Glyceraldehyde 3-phosphate <=> 1-Deoxy-D-xylulose 5-phosphate + CO2 (R05636, EC 2.2.1.7). Catalysed by 1-deoxy-D-xylulose-5-phosphate synthase: dxs (G4V39_02775).
- [Enzyme]-cysteine + L-Cysteine => [Enzyme]-S-sulfanylcysteine. [Enzyme]-cysteine + L-Cysteine <=> [Enzyme]-S-sulfanylcysteine + L-Alanine (R07460, EC 2.8.1.7). Catalysed by cysteine desulfurase: G4V39_05275, G4V39_06455.

This pathway is Thiamine metabolism - Thermosulfuriphilus ammonigenes.
KEGG pathway tav00730
Class: Metabolism > Metabolism of cofactors and vitamins

## Modules complete in this genome
- Thiamine biosynthesis, archaea, AIR (+ NAD+) => TMP/TPP (M00896)
